1-deoxy-D-xylulose 5-phosphate biosynthesis in Ulvibacter antarcticus

Class: Metabolic intermediate biosynthesis. Proteins placed by automatic annotation (unreviewed entries).

Sub-pathway: 1-deoxy-D-xylulose 5-phosphate from D-glyceraldehyde 3-phosphate and pyruvate
Step 1 of 1: 1-deoxy-D-xylulose-5-phosphate synthase (EC 2.2.1.7). Genes: dxs (BXY75_0674, A0A3L9Z166)
  D-glyceraldehyde 3-phosphate + pyruvate + H(+) = 1-deoxy-D-xylulose 5-phosphate + CO2 [RHEA:12605]
